Organism: Capsicum annuum
Source: MapMan bin assignment (PLAZA 5.0)

Plastidial SUF system (15):
CAN.G126.48, CAN.G1465.10, CAN.G1710.9, CAN.G174.7, CAN.G222.157, CAN.G249.11, CAN.G272.3, CAN.G293.5, CAN.G569.15, CAN.G732.29, CAN.G798.52, CAN.G798.8, CAN.G845.35, CAN.G871.5, CAN.G97.7

Mitochondrial ISC system (19):
CAN.G911.27 CAN.G730.34 CAN.G71.20 CAN.G529.24 CAN.G1204.1 CAN.G369.4 CAN.G1305.27 CAN.G630.82 CAN.G552.6 CAN.G640.15 CAN.G504.42 CAN.G397.10 CAN.G504.45 CAN.G1061.4 CAN.G479.31 CAN.G689.10 CAN.G1281.1 CAN.G771.19 CAN.G1379.35

Cytosolic CIA system (7):
CAN.G1143.14, CAN.G1425.3, CAN.G566.35, CAN.G625.5, CAN.G773.30, CAN.G874.29, CAN.G9.5

Plastid-to-cytosol transfer (2):
CAN.G1135.2, CAN.G1481.5

MapMan bin: Coenzyme metabolism > iron-sulfur cluster assembly machinery
Identifier: 7.11
Parent bin: Coenzyme metabolism
Child terms with annotated genes: Coenzyme metabolism > iron-sulfur cluster assembly machinery > plastidial SUF system (15); Coenzyme metabolism > iron-sulfur cluster assembly machinery > mitochondrial ISC system (19); Coenzyme metabolism > iron-sulfur cluster assembly machinery > cytosolic CIA system (7); Coenzyme metabolism > iron-sulfur cluster assembly machinery > plastid-to-cytosol iron-sulfur cluster transfer (2)
